Organism: Mus musculus (translated from human by orthology)

Regulation collected from pathway and interaction resources:
1. Asip (Agouti-signaling protein) activates [this gene product] [CellTalkDB, EMBRACE, Fantom5, HPMR, Ramilowski2015, SIGNOR, Wang, connectomeDB2020, iTALK; PMID 11137996]
2. Signalling regulators without a cited paper, each acts on [this gene product]: Agrp [Kirouac2010]

Target: Atrn
Identifier: Q9WU60
Protein name: Attractin